MapMan bin: Cell cycle organisation > DNA replication > initiation > MCM8-9 auxiliary complex
Species: Solanum lycopersicum
Database: MapMan bin assignment (PLAZA 5.0)
Identifier: 13.2.2.2
Parent bin: Cell cycle organisation > DNA replication > initiation
Child terms with annotated genes: Cell cycle organisation > DNA replication > initiation > MCM8-9 auxiliary complex > component MCM8 (1); Cell cycle organisation > DNA replication > initiation > MCM8-9 auxiliary complex > component MCM9 (1)

Cell cycle organisation > DNA replication > initiation > MCM8-9 auxiliary complex > component MCM8 (1):
LOC101257594

Cell cycle organisation > DNA replication > initiation > MCM8-9 auxiliary complex > component MCM9 (1):
Solyc01g105520.3
